One subsystem of 1359168.3 (emmamglass/ProbioticsAndWomensHealth), a genome-scale metabolic model of Orientia chuto str. Dubai: 20 reactions and 3 genes.
The model file names no subsystems; reactions are grouped by the subsystem or pathway that their identifiers have in BiGG, VMH, KEGG or MetaCyc, so a group may be only a fragment of its pathway.
Gene identifiers with a prefix, such as ots:OTBS_1589, appear to be sequence matches in KEGG and can belong to other species.

1. glutathione-S-transferase, EC 2.5.1.18
   GSH + 2,3-Epoxyaflatoxin B1 <-> Aflatoxin B1exo-8,9-epoxide-GSH  (cytosol)
   Genes: ots:OTBS_1589 or rbd:ALSL_1589

2. 1,1-Dichloroethylene-Epoxide:Glutathione S-(Chloroepoxyethyl)Transferase [2-(S-Glutathionyl)Acetyl-Chloride-Forming], EC 2.5.1.18
   2,2-Dichlorooxirane + GSH <-> 2-(S-Glutathionyl)acetyl chloride + Cl- + H+  (cytosol)
   Genes: ots:OTBS_1589 or rbd:ALSL_1589

3. Trichloroethene:Glutathione S-(1,2-Dichlorovinyl)Transferase, EC 2.5.1.18
   TCE + GSH <-> DCVG + H+ + Cl-  (cytosol)
   Genes: ots:OTBS_1589 or rbd:ALSL_1589

4. 2-(S-Glutathionyl)Acetyl-Chloride:Glutathione 2-(S-Glutathionyl)Acetyltransferase, EC 2.5.1.18
   GSH + 2-(S-Glutathionyl)acetyl chloride <-> 2-(S-Glutathionyl)acetyl glutathione + H+ + Cl-  (cytosol)
   Genes: ots:OTBS_1589 or rbd:ALSL_1589

5. Chloroacetyl-Chloride:Glutathione S-Chloroacetyltransferase, EC 2.5.1.18
   Chloroacetyl chloride + GSH <-> S-(2-Chloroacetyl)glutathione + H+ + Cl-  (cytosol)
   Genes: ots:OTBS_1589 or rbd:ALSL_1589

6. 1-Nitro-5-Hydroxy-6-Glutathionyl-5,6-Dihydronaphthalene Glutathione-Lyase (Epoxide-Forming), EC 2.5.1.18
   1-Nitronaphthalene-5,6-oxide + GSH <-> 1-Nitro-5-hydroxy-6-glutathionyl-5,6-dihydronaphthalene  (cytosol)
   Genes: ots:OTBS_1589 or rbd:ALSL_1589

7. 1-Nitro-7-Hydroxy-8-Glutathionyl-7,8-Dihydronaphthalene Glutathione-Lyase (Epoxide-Forming), EC 2.5.1.18
   1-Nitronaphthalene-7,8-oxide + GSH <-> 1-Nitro-7-hydroxy-8-glutathionyl-7,8-dihydronaphthalene  (cytosol)
   Genes: ots:OTBS_1589 or rbd:ALSL_1589

8. 2,3-Dihydro-2-S-Glutathionyl-3-Hydroxy Bromobenzene Glutathione-Lyase (Epoxide-Forming), EC 2.5.1.18
   Bromobenzene-2,3-oxide + GSH <-> 2,3-Dihydro-2-S-glutathionyl-3-hydroxy bromobenzene  (cytosol)
   Genes: ots:OTBS_1589 or rbd:ALSL_1589

9. 7,8-dihydro-7-hydroxy-8-S-glutathionyl-benzo[a]pyrene hydrolase, EC 2.5.1.18
   Benzo[a]pyrene-cis-7,8-dihydrodiol + GSH <-> 7,8-Dihydro-7-hydroxy-8-S-glutathionyl-benzo[a]pyrene + H2O  (cytosol)
   Genes: ots:OTBS_1589 or rbd:ALSL_1589

10. (1S)-Hydroxy-(2S)-Glutathionyl-1,2-Dihydronaphthalene Glutathione-Lyase (Epoxide-Forming), EC 2.5.1.18
   (1S,2R)-Naphthalene epoxide + GSH <-> (1S)-Hydroxy-(2S)-glutathionyl-1,2-dihydronaphthalene  (cytosol)
   Genes: ots:OTBS_1589 or rbd:ALSL_1589

11. S-(2,2-Dichloro-1-Hydroxy)Ethyl-Glutathione 2,2-Dichloroacetaldehyde-Lyase (Glutathione-Forming), EC 2.5.1.18
   2,2-Dichloroacetaldehyde + GSH <-> S-(2,2-Dichloro-1-hydroxy)ethyl glutathione  (cytosol)
   Genes: ots:OTBS_1589 or rbd:ALSL_1589

12. 4,5-Dihydro-4-Hydroxy-5-S-Glutathionyl-Benzo[A]Pyrene Glutathione-Lyase (Epoxide-Forming), EC 2.5.1.18
   Benzo[a]pyrene-4,5-oxide + GSH <-> 4,5-Dihydro-4-hydroxy-5-S-glutathionyl-benzo[a]pyrene  (cytosol)
   Genes: ots:OTBS_1589 or rbd:ALSL_1589

13. 2-Bromoacetaldehyde:Glutathione S-(Formylmethyl)Transferase, EC 2.5.1.18
   2-Bromoacetaldehyde + GSH <-> HBr + S-(Formylmethyl)glutathione + H+  (cytosol)
   Genes: ots:OTBS_1589 or rbd:ALSL_1589

14. 1,2-Dibromoethane:Glutathione Ethylenetransferase, EC 2.5.1.18
   1,2-Dibromoethane + GSH <-> Glutathione episulfonium ion + H+ + 2 HBr  (cytosol)
   Genes: ots:OTBS_1589 or rbd:ALSL_1589

15. (1R)-Glutathionyl-(2R)-Hydroxy-1,2-Dihydronaphthalene Glutathione-Lyase (Epoxide-Forming), EC 2.5.1.18
   GSH + (1S,2R)-Naphthalene epoxide <-> (1R)-Glutathionyl-(2R)-hydroxy-1,2-dihydronaphthalene  (cytosol)
   Genes: ots:OTBS_1589 or rbd:ALSL_1589

16. 3,4-Dihydro-3-Hydroxy-4-S-Glutathionyl Bromobenzene Glutathione-Lyase (Epoxide-Forming), EC 2.5.1.18
   Bromobenzene-3,4-oxide + GSH <-> 3,4-Dihydro-3-hydroxy-4-S-glutathionyl bromobenzene  (cytosol)
   Genes: ots:OTBS_1589 or rbd:ALSL_1589

17. 1-Nitro-5-Glutathionyl-6-Hydroxy-5,6-Dihydronaphthalene Glutathione-Lyase (Epoxide-Forming), EC 2.5.1.18
   GSH + 1-Nitronaphthalene-5,6-oxide <-> 1-Nitro-5-glutathionyl-6-hydroxy-5,6-dihydronaphthalene  (cytosol)
   Genes: ots:OTBS_1589 or rbd:ALSL_1589

18. (1R)-Hydroxy-(2R)-Glutathionyl-1,2-Dihydronaphthalene Glutathione-Lyase (Epoxide-Forming), EC 2.5.1.18
   (1R,2S)-Naphthalene epoxide + GSH <-> (1R)-Hydroxy-(2R)-glutathionyl-1,2-dihydronaphthalene  (cytosol)
   Genes: ots:OTBS_1589 or rbd:ALSL_1589

19. 1-Nitro-7-Glutathionyl-8-Hydroxy-7,8-Dihydronaphthalene Glutathione-Lyase (Epoxide-Forming), EC 2.5.1.18
   GSH + 1-Nitronaphthalene-7,8-oxide <-> 1-Nitro-7-glutathionyl-8-hydroxy-7,8-dihydronaphthalene  (cytosol)
   Genes: ots:OTBS_1589 or rbd:ALSL_1589

20. Trichloroethanol:NAD+ oxidoreductase, EC 1.1.1.1
   Chloral hydrate + NADH + H+ <-> Trichloroethanol + H2O + NAD  (cytosol)
   Genes: atu:Atu1595

Subsystem: Metabolism of xenobiotics by cytochrome P450